A KEGG organism pathway
Organism: Microvirga thermotolerans (Prokaryotes > Bacteria > Alphaproteobacteria > Microvirga)
Projected from a reference pathway through KEGG orthologs, so not all of it need apply to this organism.

## Reactions
- Geranylgeranyl diphosphate => Prephytoene diphosphate. 2 Geranylgeranyl diphosphate <=> Diphosphate + Prephytoene diphosphate (R02065, EC 2.5.1.32). Catalysed by 15-cis-phytoene synthase: GDR74_08695.
- Prephytoene diphosphate => 15-cis-Phytoene. Prephytoene diphosphate <=> Diphosphate + 15-cis-Phytoene (R04218, EC 2.5.1.32). Catalysed by 15-cis-phytoene synthase: GDR74_08695.
- Prephytoene diphosphate => 15-cis-Phytoene. Prephytoene diphosphate <=> all-trans-Phytoene + Diphosphate (R07270, EC 2.5.1.32). Catalysed by 15-cis-phytoene synthase: GDR74_08695.

The pathway described above: Carotenoid biosynthesis - Microvirga thermotolerans
KEGG pathway mico00906
Class: Metabolism > Metabolism of terpenoids and polyketides
